Pathway: Mycolic acid biosynthesis - Lederbergia lenta
KEGG pathway blen00074
Organism: Lederbergia lenta (Prokaryotes > Bacteria > Bacilli > Lederbergia)
Derived from the reference map by orthology, which does not show that the pathway is active here.
Class: Metabolism > Lipid metabolism

Reactions
  Malonyl-CoA + Acyl-carrier protein => Malonyl-[acyl-carrier protein]. Malonyl-CoA + Acyl-carrier protein <=> CoA + Malonyl-[acyl-carrier protein] (R01626, EC 2.3.1.39). Catalysed by [acyl-carrier-protein] S-malonyltransferase: fabD (NCTC4824_02701).
  Apo-[acyl-carrier protein] => Acyl-carrier protein. CoA + Apo-[acyl-carrier protein] <=> Adenosine 3',5'-bisphosphate + Acyl-carrier protein (R01625, EC 2.7.8.7). Catalysed by holo-[acyl-carrier protein] synthase: acpS (NCTC4824_00738).
